A KEGG organism pathway
Organism: Synechococcus elongatus PCC 7942 = FACHB-805 (Prokaryotes > Bacteria > Cyanobacteriota > Synechococcus)
The steps and any description are KEGG's general ones. This genome's genes are matched to them by orthology.

Reactions:
beta-Alanine => Pantothenate. ATP + (R)-Pantoate + beta-Alanine <=> AMP + Diphosphate + Pantothenate (R02473, EC 6.3.2.1). Catalysed by pantoate ligase / CMP/dCMP kinase: Synpcc7942_1151.
3-Aminopropanal => beta-Alanine. 3-Aminopropanal + NAD+ + H2O <=> beta-Alanine + NADH + H+ (R00904, EC 1.2.1.3). Catalysed by aldehyde dehydrogenase (NAD+): Synpcc7942_0489.
4-Aminobutyraldehyde => 4-Aminobutanoate. 4-Aminobutyraldehyde + NAD+ + H2O <=> 4-Aminobutanoate + NADH + H+ (R02549, EC 1.2.1.3). Catalysed by aldehyde dehydrogenase (NAD+): Synpcc7942_0489.

Name of this pathway: beta-Alanine metabolism - Synechococcus elongatus PCC 7942 = FACHB-805
KEGG pathway syf00410
Class: Metabolism > Metabolism of other amino acids
